Pathway: Homologous recombination - Corynebacterium pseudodiphtheriticum
KEGG pathway cpsp03440
Organism: Corynebacterium pseudodiphtheriticum (Prokaryotes > Bacteria > Actinomycetota > Corynebacterium)
Derived from the reference map by orthology, which does not show that the pathway is active here.
Only part of this genome's gene assignments is listed here.
Class: Genetic Information Processing > Replication and repair

## Genes
* L9H27_06290: polyribonucleotide nucleotidyltransferase [K00962; EC 2.7.7.8]
* ruvC (L9H27_05890): crossover junction endodeoxyribonuclease RuvC [K01159; EC 3.1.21.10]
* dnaB (L9H27_09970): replicative DNA helicase [K02314; EC 5.6.2.3]
* dnaG (L9H27_07745): DNA primase [K02316; EC 2.7.7.101]
* polA (L9H27_04845): DNA polymerase I [K02335; EC 2.7.7.7]
* L9H27_04490: 3'-5' exonuclease [K02337; EC 2.7.7.7]
* dnaE (L9H27_06850): DNA polymerase III subunit alpha [K02337; EC 2.7.7.7]
* dnaN (L9H27_00010): DNA polymerase III subunit beta [K02338; EC 2.7.7.7]
* holA (L9H27_02760): DNA polymerase III subunit delta [K02340; EC 2.7.7.7]
* L9H27_09320: DNA polymerase III subunit delta' [K02341; EC 2.7.7.7]
* L9H27_00780: DNA polymerase III subunit epsilon [K02342; EC 2.7.7.7]
* L9H27_04630: 3'-5' exonuclease [K02342; EC 2.7.7.7]
* L9H27_06755: DNA polymerase III subunit epsilon [K02342; EC 2.7.7.7]
* L9H27_09505: DNA polymerase III subunit epsilon [K02342; EC 2.7.7.7]
* L9H27_09535: DNA polymerase III subunit gamma and tau [K02343; EC 2.7.7.7]
* ruvA (L9H27_05885): Holliday junction branch migration protein RuvA [K03550]
* ruvB (L9H27_05880): Holliday junction branch migration DNA helicase RuvB [K03551; EC 5.6.2.4]
* recA (L9H27_06220): recombination protein RecA [K03553]
* recO (L9H27_07795): DNA repair protein RecO (recombination protein O) [K03584]
* recF (L9H27_00015): DNA replication and repair protein RecF [K03629]
* recN (L9H27_05060): DNA repair protein RecN (Recombination protein N) [K03631]
* L9H27_04740: ATP-dependent DNA helicase RecG [K03655; EC 5.6.2.4]
* L9H27_02995: DEAD/DEAH box helicase [K03657; EC 5.6.2.4]
* L9H27_03005: ATP-dependent DNA helicase UvrD2 [K03657; EC 5.6.2.4]
* L9H27_03425: UvrD-helicase domain-containing protein [K03657; EC 5.6.2.4]
* L9H27_05650: primosomal protein N' [K04066; EC 5.6.2.4]
* recR (L9H27_09525): recombination protein RecR [K06187]
